Mycolic acid biosynthesis - Lactiplantibacillus argentoratensis
KEGG pathway larg00074
Organism: Lactiplantibacillus argentoratensis (Prokaryotes > Bacteria > Bacilli > Lactiplantibacillus)
Genes are placed on KEGG's reference pathway by orthology. The organism may not use every step.
Class: Metabolism > Lipid metabolism

Reactions
* Malonyl-CoA + Acyl-carrier protein => Malonyl-[acyl-carrier protein]. Malonyl-CoA + Acyl-carrier protein <=> CoA + Malonyl-[acyl-carrier protein] (R01626, EC 2.3.1.39). Catalysed by [acyl-carrier-protein] S-malonyltransferase: LPA65_06665.
* Apo-[acyl-carrier protein] => Acyl-carrier protein. CoA + Apo-[acyl-carrier protein] <=> Adenosine 3',5'-bisphosphate + Acyl-carrier protein (R01625, EC 2.7.8.7). Catalysed by holo-[acyl-carrier protein] synthase: LPA65_02185.

Other genes on the map
* acpP (LPA65_06490): acyl carrier protein [K02078]
* acpP (LPA65_06660): acyl carrier protein [K02078]
